Organism: Thermoleptolyngbya sichuanensis A183. Proteins placed by automatic annotation (unreviewed entries).

Sub-pathway: glycine from L-serine
Step 1 of 1: glycine hydroxymethyltransferase (EC 2.1.2.1). Genes: glyA (HPC62_00945, A0A6M8BE40)
  (6R)-5,10-methylene-5,6,7,8-tetrahydrofolate + glycine + H2O = (6S)-5,6,7,8-tetrahydrofolate + L-serine [RHEA:15481]

Pathway: glycine biosynthesis (amino-acid biosynthesis) in Thermoleptolyngbya sichuanensis A183.
